EMBL GEMs Pelomonas puraquae CCUG 52769: Threonine and Lysine Metabolism
Organism: Pelomonas puraquae CCUG 52769
13 reactions and 22 genes.
The model file names no subsystems; reactions are grouped by the subsystem or pathway that their identifiers have in BiGG, VMH, KEGG or MetaCyc, so a group may be only a fragment of its pathway.

reaction | equation | compartment | EC | gene rule | PMID
Aspartate-semialdehyde dehydrogenase | L-Aspartate 4-semialdehyde + NADP+ + Phosphate <-> 4-Phospho-L-aspartate + H+ + NADPH | cytosol | 1.2.1.11 | WP_088482406.1 | -
Aspartate kinase | L-Aspartate + ATP <-> 4-Phospho-L-aspartate + ADP | cytosol | 2.7.2.4 | WP_088483183.1 | -
L-allo-threonine dehydrogenase | L-Allo-threonine + NADP+ <-> L-2-Amino-3-oxobutanoate + H+ + NADPH | cytosol | 1.1.1.381 | WP_088482478.1 or WP_088486331.1 | -
Dihydrodipicolinate synthase | L-Aspartate 4-semialdehyde + Pyruvate -> 2,3-Dihydrodipicolinate + H+ + 2 H2O | cytosol | - | WP_088481626.1 or WP_088482500.1 or WP_088485657.1 | -
Dihydrodipicolinate reductase (NADPH) | 2,3-Dihydrodipicolinate + H+ + NADPH -> NADP+ + 2,3,4,5-Tetrahydrodipicolinate | cytosol | 1.3.1.26 | WP_088482723.1 | -
Tetrahydrodipicolinate succinylase | H2O + Succinyl-CoA + 2,3,4,5-Tetrahydrodipicolinate -> CoA + N-Succinyl-2-L-amino-6-oxoheptanedioate | cytosol | 2.3.1.117 | WP_088481366.1 or WP_088481488.1 or WP_088481492.1 | -
Succinyldiaminopimelate transaminase | 2-Oxoglutarate + N-Succinyl-LL-2,6-diaminoheptanedioate <-> L-Glutamate + N-Succinyl-2-L-amino-6-oxoheptanedioate | cytosol | 2.6.1.17 | WP_088481365.1 or WP_088481501.1 | -
Homoserine kinase | ATP + L-Homoserine -> ADP + H+ + O-Phospho-L-homoserine | cytosol | 2.7.1.39 | WP_088483988.1 | -
Threonine synthase | H2O + O-Phospho-L-homoserine -> Phosphate + L-Threonine | cytosol | 4.2.3.1 | WP_088483308.1 | -
Succinyl-diaminopimelate desuccinylase | H2O + N-Succinyl-LL-2,6-diaminoheptanedioate -> LL-2,6-Diaminoheptanedioate + Succinate | cytosol | 3.5.1.18 | WP_088484399.1 or WP_088485224.1 or WP_088485877.1 | -
Diaminopimelate epimerase | LL-2,6-Diaminoheptanedioate <-> Meso-2,6-Diaminoheptanedioate | cytosol | 5.1.1.7 | WP_088486062.1 | -
Diaminopimelate decarboxylase | Meso-2,6-Diaminoheptanedioate + H+ -> CO2 + L-Lysine | cytosol | 4.1.1.20 | WP_088481661.1 or WP_088483967.1 | -
Lysine decarboxylase | H+ + L-Lysine -> 1,5-Diaminopentane + CO2 | cytosol | 4.1.1.18 | WP_088481450.1 | -

Genes: WP_088482406.1, WP_088483183.1, WP_088482478.1, WP_088486331.1, WP_088481661.1, WP_088483967.1, WP_088486062.1, WP_088482723.1, WP_088481626.1, WP_088482500.1, WP_088485657.1, WP_088483988.1, WP_088481450.1, WP_088484399.1, WP_088485224.1, WP_088485877.1, WP_088481365.1, WP_088481501.1, WP_088481366.1, WP_088481488.1, WP_088481492.1, WP_088483308.1